# RNA processing > RNA surveillance > mRNA deadenylation-dependent decay > mRNA deadenylation > CCR4-NOT complex > component NOT2

Organism: Salvia bowleyana
Source: MapMan bin assignment (PLAZA 5.0)

Genes assigned to this bin (2):
- SalBow3G3367
- SalBow6G4755

Identifier: 16.4.2.1.2.4
Parent bin: RNA processing > RNA surveillance > mRNA deadenylation-dependent decay > mRNA deadenylation > CCR4-NOT complex
